Aminoacyl-tRNA biosynthesis - Clostridium scatologenes
KEGG pathway csq00970
Organism: Clostridium scatologenes (Prokaryotes > Bacteria > Clostridia > Clostridium)
Projected from a reference pathway through KEGG orthologs, so not all of it need apply to this organism.
Class: Genetic Information Processing > Translation

## Reactions
  L-Tyrosine => L-Tyrosyl-tRNA(Tyr). ATP + L-Tyrosine + tRNA(Tyr) <=> AMP + Diphosphate + L-Tyrosyl-tRNA(Tyr) (R02918, EC 6.1.1.1). Catalysed by tyrosyl-tRNA synthetase: CSCA_0436, CSCA_4523.
  L-Alanine => L-Alanyl-tRNA. ATP + L-Alanine + tRNA(Ala) <=> AMP + Diphosphate + L-Alanyl-tRNA (R03038, EC 6.1.1.7). Catalysed by alanyl-tRNA synthetase: CSCA_0352, CSCA_2885.
  L-Arginine => L-Arginyl-tRNA(Arg). ATP + L-Arginine + tRNA(Arg) <=> AMP + Diphosphate + L-Arginyl-tRNA(Arg) (R03646, EC 6.1.1.19). Catalysed by arginyl-tRNA synthetase: CSCA_1076.
  L-Aspartate => L-Aspartyl-tRNA(Asn). ATP + L-Aspartate + tRNA(Asn) <=> AMP + Diphosphate + L-Aspartyl-tRNA(Asn) (R03647, EC 6.1.1.23). Catalysed by nondiscriminating aspartyl-tRNA synthetase: CSCA_0306.
  L-Asparagine => L-Asparaginyl-tRNA(Asn). ATP + L-Asparagine + tRNA(Asn) <=> AMP + Diphosphate + L-Asparaginyl-tRNA(Asn) (R03648, EC 6.1.1.22). Catalysed by asparaginyl-tRNA synthetase: CSCA_4184.
  L-Asparaginyl-tRNA(Asn) => L-Aspartyl-tRNA(Asn). L-Asparaginyl-tRNA(Asn) + L-Glutamate + Orthophosphate + ADP <=> L-Aspartyl-tRNA(Asn) + L-Glutamine + ATP + H2O (R04212, EC 6.3.5.6). Catalysed by aspartyl-tRNA(Asn)/glutamyl-tRNA(Gln) amidotransferase subunit A: CSCA_0308; aspartyl-tRNA(Asn)/glutamyl-tRNA(Gln) amidotransferase subunit B: CSCA_0309; aspartyl-tRNA(Asn)/glutamyl-tRNA(Gln) amidotransferase subunit C: CSCA_0307.
  L-Cysteine => L-Cysteinyl-tRNA(Cys). ATP + L-Cysteine + tRNA(Cys) <=> AMP + Diphosphate + L-Cysteinyl-tRNA(Cys) (R03650, EC 6.1.1.16). Catalysed by cysteinyl-tRNA synthetase: CSCA_0347, CSCA_4264.
  L-Glutamine => Glutaminyl-tRNA. ATP + L-Glutamine + tRNA(Gln) <=> AMP + Diphosphate + Glutaminyl-tRNA (R03652, EC 6.1.1.18). Catalysed by glutaminyl-tRNA synthetase: CSCA_2568.
  Glutaminyl-tRNA => L-Glutamyl-tRNA(Gln). Glutaminyl-tRNA + L-Glutamate + Orthophosphate + ADP <=> L-Glutamyl-tRNA(Gln) + L-Glutamine + ATP + H2O (R03905, EC 6.3.5.7). Catalysed by aspartyl-tRNA(Asn)/glutamyl-tRNA(Gln) amidotransferase subunit A: CSCA_0308; aspartyl-tRNA(Asn)/glutamyl-tRNA(Gln) amidotransferase subunit B: CSCA_0309; aspartyl-tRNA(Asn)/glutamyl-tRNA(Gln) amidotransferase subunit C: CSCA_0307.
  Glycine => Glycyl-tRNA(Gly). ATP + Glycine + tRNA(Gly) <=> AMP + Diphosphate + Glycyl-tRNA(Gly) (R03654, EC 6.1.1.14). Catalysed by glycyl-tRNA synthetase: CSCA_4249.
  L-Histidine => L-Histidyl-tRNA(His). ATP + L-Histidine + tRNA(His) <=> AMP + Diphosphate + L-Histidyl-tRNA(His) (R03655, EC 6.1.1.21). Catalysed by histidyl-tRNA synthetase: CSCA_4871.
  L-Isoleucine => L-Isoleucyl-tRNA(Ile). ATP + L-Isoleucine + tRNA(Ile) <=> AMP + Diphosphate + L-Isoleucyl-tRNA(Ile) (R03656, EC 6.1.1.5). Catalysed by isoleucyl-tRNA synthetase: CSCA_3995.
  L-Leucine => L-Leucyl-tRNA. ATP + L-Leucine + tRNA(Leu) <=> AMP + Diphosphate + L-Leucyl-tRNA (R03657, EC 6.1.1.4). Catalysed by leucyl-tRNA synthetase: CSCA_3886.
  L-Lysine => L-Lysyl-tRNA. ATP + L-Lysine + tRNA(Lys) <=> AMP + Diphosphate + L-Lysyl-tRNA (R03658, EC 6.1.1.6). Catalysed by lysyl-tRNA synthetase, class II: CSCA_4247.
  L-Methionine => L-Methionyl-tRNA. ATP + L-Methionine + tRNA(Met) <=> AMP + Diphosphate + L-Methionyl-tRNA (R03659, EC 6.1.1.10). Catalysed by methionyl-tRNA synthetase: CSCA_4010.
  L-Methionyl-tRNA + 10-Formyltetrahydrofolate <=> Tetrahydrofolate + N-Formylmethionyl-tRNA (R03940, EC 2.1.2.9). Catalysed by methionyl-tRNA formyltransferase: CSCA_2840.
  L-Phenylalanine => L-Phenylalanyl-tRNA(Phe). ATP + L-Phenylalanine + tRNA(Phe) <=> AMP + Diphosphate + L-Phenylalanyl-tRNA(Phe) (R03660, EC 6.1.1.20). Catalysed by phenylalanyl-tRNA synthetase alpha chain: CSCA_4757; phenylalanyl-tRNA synthetase beta chain: CSCA_4758.
  L-Proline => L-Prolyl-tRNA(Pro). ATP + L-Proline + tRNA(Pro) <=> AMP + Diphosphate + L-Prolyl-tRNA(Pro) (R03661, EC 6.1.1.15). Catalysed by prolyl-tRNA synthetase: CSCA_4263, CSCA_4469.
  L-Serine => L-Seryl-tRNA(Ser). ATP + L-Serine + tRNA(Ser) <=> AMP + Diphosphate + L-Seryl-tRNA(Ser) (R03662, EC 6.1.1.11). Catalysed by seryl-tRNA synthetase: CSCA_1876, CSCA_4110.
  L-Threonine => L-Threonyl-tRNA(Thr). ATP + L-Threonine + tRNA(Thr) <=> AMP + Diphosphate + L-Threonyl-tRNA(Thr) (R03663, EC 6.1.1.3). Catalysed by threonyl-tRNA synthetase: CSCA_4752.
  L-Tryptophan => L-Tryptophanyl-tRNA(Trp). ATP + L-Tryptophan + tRNA(Trp) <=> AMP + Diphosphate + L-Tryptophanyl-tRNA(Trp) (R03664, EC 6.1.1.2). Catalysed by tryptophanyl-tRNA synthetase: CSCA_4513.
  L-Valine => L-Valyl-tRNA(Val). ATP + L-Valine + tRNA(Val) <=> AMP + Diphosphate + L-Valyl-tRNA(Val) (R03665, EC 6.1.1.9). Catalysed by valyl-tRNA synthetase: CSCA_0693, CSCA_4687.
  L-Aspartate => L-Aspartyl-tRNA(Asp). tRNA(Asp) + L-Aspartate + ATP <=> L-Aspartyl-tRNA(Asp) + Diphosphate + AMP (R05577, EC 6.1.1.12, 6.1.1.23). Catalysed by aspartyl-tRNA synthetase: CSCA_4872; nondiscriminating aspartyl-tRNA synthetase: CSCA_0306.
  L-Glutamate => L-Glutamyl-tRNA(Glu). tRNA(Glu) + L-Glutamate + ATP <=> L-Glutamyl-tRNA(Glu) + Diphosphate + AMP (R05578, EC 6.1.1.17). Catalysed by glutamyl-tRNA synthetase: CSCA_2459.
  L-Serine => L-Seryl-tRNA(Sec). ATP + L-Serine + tRNA(Sec) <=> AMP + Diphosphate + L-Seryl-tRNA(Sec) (R08218, EC 6.1.1.11). Catalysed by seryl-tRNA synthetase: CSCA_1876, CSCA_4110.
  L-Seryl-tRNA(Sec) => L-Selenocysteinyl-tRNA(Sec). L-Seryl-tRNA(Sec) + Selenophosphoric acid <=> L-Selenocysteinyl-tRNA(Sec) + Orthophosphate (R08219, EC 2.9.1.1). Catalysed by L-seryl-tRNA(Ser) seleniumtransferase: CSCA_4987.

## Other genes on the map
  CSCA_t001: tRNA-Glu [K14224]
  CSCA_t002: tRNA-Ser [K14233]
  CSCA_t003: tRNA-Asn [K14220]
  CSCA_t004: tRNA-Phe [K14231]
  CSCA_t005: tRNA-Ile [K14227]
  CSCA_t006: tRNA-Ala [K14218]
  CSCA_t007: tRNA-Leu [K14228]
  CSCA_t008: tRNA-Leu [K14228]
  CSCA_t009: tRNA-Gln [K14223]
  CSCA_t010: tRNA-Tyr [K14236]
  CSCA_t011: tRNA-Thr [K14234]
  CSCA_t012: tRNA-Val [K14237]
  CSCA_t013: tRNA-Tyr [K14236]
  CSCA_t014: tRNA-Thr [K14234]
  CSCA_t015: tRNA-Cys [K14222]
  CSCA_t016: tRNA-Phe [K14231]
  CSCA_t017: tRNA-Lys [K14229]
  CSCA_t018: tRNA-Ser [K14233]
  CSCA_t019: tRNA-Ser [K14233]
  CSCA_t020: tRNA-Arg [K14219]
  CSCA_t021: tRNA-Arg [K14219]
  CSCA_t022: tRNA-Ser [K14233]
  CSCA_t023: tRNA-Ser [K14233]
  CSCA_t024: tRNA-Ala [K14218]
  CSCA_t025: tRNA-Met [K14230]
  CSCA_t026: tRNA-Thr [K14234]
  CSCA_t027: tRNA-Glu [K14224]
  CSCA_t028: tRNA-Val [K14237]
  CSCA_t029: tRNA-Asp [K14221]
  CSCA_t030: tRNA-Thr [K14234]
  CSCA_t031: tRNA-Leu [K14228]
  CSCA_t032: tRNA-Met [K14230]
  CSCA_t033: tRNA-Met [K14230]
  CSCA_t034: tRNA-Asn [K14220]
  CSCA_t035: tRNA-Met [K14230]
  CSCA_t036: tRNA-Ala [K14218]
  CSCA_t037: tRNA-Asn [K14220]
  CSCA_t038: tRNA-Gly [K14225]
  CSCA_t039: tRNA-Thr [K14234]
  CSCA_t040: tRNA-Trp [K14235]
  CSCA_t041: tRNA-Pro [K14232]
  CSCA_t042: tRNA-Pro [K14232]
  CSCA_t043: tRNA-Gly [K14225]
  CSCA_t044: tRNA-Arg [K14219]
  CSCA_t045: tRNA-His [K14226]
  CSCA_t046: tRNA-Gln [K14223]
  CSCA_t047: tRNA-Lys [K14229]
  CSCA_t048: tRNA-Leu [K14228]
  CSCA_t049: tRNA-Gly [K14225]
  CSCA_t050: tRNA-Gly [K14225]
  CSCA_t051: tRNA-Arg [K14219]
  CSCA_t052: tRNA-Asn [K14220]
  CSCA_t053: tRNA-Val [K14237]
  CSCA_t054: tRNA-Asp [K14221]
  CSCA_t055: tRNA-Phe [K14231]
  CSCA_t056: tRNA-Gly [K14225]
  CSCA_t057: tRNA-Cys [K14222]
  CSCA_t058: tRNA-Leu [K14228]
  CSCA_t059: tRNA-Leu [K14228]
  CSCA_t060: tRNA-Glu [K14224]
  CSCA_t061: tRNA-Gln [K14223]
  CSCA_t062: tRNA-Lys [K14229]
  CSCA_t063: tRNA-Leu [K14228]

## Compounds on the reference map, across all species
L-Glutamate; Glycine; L-Alanine; L-Lysine; L-Aspartate; L-Arginine; L-Glutamine; L-Serine; L-Methionine; L-Tryptophan; L-Phenylalanine; L-Tyrosine; L-Cysteine; Tetrahydrofolate; L-Leucine; L-Histidine; L-Proline; L-Asparagine; L-Valine; L-Threonine; 10-Formyltetrahydrofolate; L-Isoleucine; L-Alanyl-tRNA; O-Phospho-L-serine; L-Lysyl-tRNA; L-Leucyl-tRNA; L-Arginyl-tRNA(Arg); Glutaminyl-tRNA; Glycyl-tRNA(Gly); L-Methionyl-tRNA; L-Seryl-tRNA(Ser); L-Valyl-tRNA(Val); L-Prolyl-tRNA(Pro); L-Tyrosyl-tRNA(Tyr); L-Aspartyl-tRNA(Asp); L-Glutamyl-tRNA(Glu); L-Histidyl-tRNA(His); L-Threonyl-tRNA(Thr); L-Cysteinyl-tRNA(Cys); L-Isoleucyl-tRNA(Ile); N-Formylmethionyl-tRNA; L-Asparaginyl-tRNA(Asn); L-Phenylalanyl-tRNA(Phe); L-Tryptophanyl-tRNA(Trp); L-Glutamyl-tRNA(Gln); L-Aspartyl-tRNA(Asn); L-Seryl-tRNA(Sec); L-Selenocysteinyl-tRNA(Sec); L-Pyrrolysine; O-Phosphoseryl-tRNA(Sec); O-Phosphoseryl-tRNA(Cys); L-Pyrrolysyl-tRNA(Pyl)

## Related pathways
  Alanine, aspartate and glutamate metabolism; Glycine, serine and threonine metabolism; Cysteine and methionine metabolism; Valine, leucine and isoleucine biosynthesis; Lysine biosynthesis; Arginine and proline metabolism; Histidine metabolism; Tryptophan metabolism; Phenylalanine, tyrosine and tryptophan biosynthesis
